# Mycolicibacter heraklionensis JCM 30995

Carbohydrate-active enzymes of this genome, by CAZy family (locus or protein name [GenBank protein]).
Taxonomy ID: 512402
Lineage: cellular organisms; Bacteria; Bacillati; Actinomycetota; Actinomycetes; Mycobacteriales; Mycobacteriaceae; Mycolicibacter
Glycoside Hydrolases (GH) in 47 proteins; GlycosylTransferases (GT) in 34 proteins; Carbohydrate Esterases (CE) in 16 proteins; Carbohydrate-Binding Modules (CBM) in 9 proteins

GH3
  K3U94_01250 [QZA08010.1]
GH5
  K3U94_15655 [QZA06447.1]
  K3U94_22645 [QZA07667.1]
  K3U94_08920 [QZA09338.1]
  K3U94_11020 [QZA09700.1]
  K3U94_02935 [QZA09915.1]
  K3U94_02940 [QZA08305.1]
  K3U94_04795 [QZA09960.1]
  K3U94_02955 [QZA09916.1]
  K3U94_17965 [QZA10223.1]
  K3U94_04850 [QZA09962.1]
  K3U94_04800 [QZA09961.1]
  K3U94_02950 [QZA08307.1]
GH6
  K3U94_15165 [QZA06363.1]
GH13
  K3U94_21055 (TreY) [QZA07401.1]
  K3U94_21070 (TreS) [QZA07404.1]
  K3U94_07425 [QZA09079.1]
  K3U94_07875 [QZA09155.1]
GH15
  K3U94_17520 [QZA06775.1]
  K3U94_08260 [QZA10027.1]
GH16
  K3U94_01830 [QZA08114.1]
  K3U94_01825 [QZA09893.1]
GH31
  K3U94_20790 [QZA07353.1]
GH38
  K3U94_03765 [QZA08439.1]
GH39
  K3U94_15935 [QZA06496.1]
GH57
  K3U94_15735 [QZA06460.1]
GH65
  K3U94_18135 [QZA06880.1]
GH76
  K3U94_02070 [QZA08158.1]
GH77
  K3U94_21065 (MalQ) [QZA07403.1]
GH92
  K3U94_03555 [QZA08405.1]
GH183
  K3U94_07175 [QZA09035.1]
  K3U94_00375 [QZA07865.1]
  K3U94_21830 [QZA07532.1]
  K3U94_02465 [QZA09905.1]
GHnc
  K3U94_23095 [QZA07751.1]
  K3U94_06645 [QZA08946.1]
  K3U94_11550 [QZA09793.1]
  K3U94_07990 [QZA10020.1]
  K3U94_08320 [QZA09230.1]
  K3U94_07535 [QZA09097.1]
  K3U94_23060 [QZA07744.1]
  K3U94_05505 [QZA08739.1]
GT1
  K3U94_14040 [QZA06172.1]
GT2
  K3U94_19105 (MftF) [QZA07050.1]
  K3U94_17070 [QZA06696.1]
  K3U94_17935 [QZA10221.1]
  K3U94_22515 [QZA07643.1]
  K3U94_22330 [QZA07611.1]
  K3U94_21380 [QZA10289.1]
  K3U94_11875 [QZA09846.1]
GT4
  K3U94_15740 [QZA06461.1]
  K3U94_17420 [QZA06758.1]
  K3U94_13570 [QZA06091.1]
  K3U94_06575 (GlgA) [QZA08933.1]
  K3U94_01155 [QZA07994.1]
  K3U94_02760 (MshA) [QZA08276.1]
  K3U94_09505 [QZA09436.1]
GT20
  K3U94_20515 [QZA10265.1]
GT28
  K3U94_09650 (MurG) [QZA09460.1]
GT35
  K3U94_07430 (GlgP) [QZA09080.1]
GT39
  K3U94_05245 [QZA08698.1]
GT51
  K3U94_21645 (Pona2) [QZA07499.1]
  K3U94_23225 [QZA07772.1]
  K3U94_23220 [QZA07771.1]
GT53
  K3U94_22455 [QZA07633.1]
  K3U94_22450 [QZA07632.1]
  K3U94_22440 [QZA07630.1]
GT81
  K3U94_06555 [QZA08929.1]
GT83
  K3U94_10235 [QZA09563.1]
GT85
  K3U94_22435 [QZA07629.1]
GT87
  K3U94_06345 [QZA08891.1]
  K3U94_09540 [QZA09443.1]
GT89
  K3U94_22500 [QZA10312.1]
GT119
  K3U94_09645 (FtsW) [QZA09459.1]
  K3U94_00095 [QZA07818.1]
GTnc
  K3U94_17425 [QZA06759.1]
CE1
  K3U94_17445 [QZA06762.1]
  K3U94_22495 [QZA07641.1]
  K3U94_11260 [QZA09743.1]
  K3U94_22490 [QZA07640.1]
  K3U94_22805 [QZA07697.1]
CE4
  K3U94_05845 [QZA09985.1]
CE5
  K3U94_18490 [QZA06945.1]
  K3U94_18485 [QZA06944.1]
  K3U94_03075 [QZA09922.1]
  K3U94_08430 [QZA09251.1]
  K3U94_17510 [QZA10214.1]
  K3U94_08960 [QZA09346.1]
  K3U94_17440 [QZA10213.1]
CE9
  K3U94_17775 (NagA) [QZA06818.1]
CE14
  K3U94_05760 (McA) [QZA08783.1]
  K3U94_06415 (MshB) [QZA08904.1]
CBM2
  K3U94_11650 [QZA09808.1]
CBM48+GH13
  K3U94_21080 (GlgB) [QZA07406.1]
  K3U94_21060 (GlgX) [QZA07402.1]
  K3U94_21050 (TreZ) [QZA07400.1]
  K3U94_12225 (GlgX) [QZA05853.1]
  K3U94_07420 (GlgB) [QZA09078.1]
CBM50
  K3U94_05400 [QZA08724.1]
  K3U94_05405 [QZA08725.1]
  K3U94_10945 [QZA10077.1]